Cellular respiration > pyruvate oxidation > mitochondrial pyruvate dehydrogenase complex > component E1 heterodimer > subunit alpha
Amborella trichopoda, MapMan bin assignment (PLAZA 5.0)

Identifier: 2.2.1.1.1
Parent bin: Cellular respiration > pyruvate oxidation > mitochondrial pyruvate dehydrogenase complex > component E1 heterodimer

Genes assigned to this bin (1):
- ATR1101G084
